Pathway: Styrene degradation - Frateuria soli
KEGG pathway fsg00643
Organism: Frateuria soli (Prokaryotes > Bacteria > other Gammaproteobacteria > Frateuria)
Derived from the reference map by orthology, which does not show that the pathway is active here.
Class: Metabolism > Xenobiotics biodegradation and metabolism

Reactions:
Homogentisate => 4-Maleylacetoacetate. Homogentisate + Oxygen <=> 4-Maleylacetoacetate (R02519, EC 1.13.11.5). Catalysed by homogentisate 1,2-dioxygenase: hmgA (LQ771_12405).
4-Maleylacetoacetate <=> 4-Fumarylacetoacetate (R03181, EC 5.2.1.2). Catalysed by maleylacetoacetate isomerase: maiA (LQ771_12205).
4-Fumarylacetoacetate => Fumarate + Acetoacetate. Acetoacetate + Fumarate <=> 4-Fumarylacetoacetate + H2O (R01364, EC 3.7.1.2). Catalysed by fumarylacetoacetate (FAA) hydrolase: LQ771_12395.
Acrylamide => Acrylic acid. Acrylic acid + Ammonia <=> Acrylamide + H2O (R05551, EC 3.5.1.4). Catalysed by amidase: LQ771_03375.
2-Phenylacetamide => Phenylacetic acid. 2-Phenylacetamide + H2O <=> Phenylacetic acid + Ammonia (R02540, EC 3.5.1.4). Catalysed by amidase: LQ771_03375.
